Apoptosis - fly - Rhinolophus ferrumequinum (greater horseshoe bat)
KEGG pathway rfq04214
Organism: Rhinolophus ferrumequinum (greater horseshoe bat) (Eukaryotes > Animals > Mammals > Chiroptera)
Genes are placed on KEGG's reference pathway by orthology. The organism may not use every step.
Class: Cellular Processes > Cell growth and death

## Interactions and regulation (reference wiring, genes placed by orthology)
  ELF1/ELF4/ELF2 induces expression of CASP7.
  PRDX4/PRDX2 inhibits XIAP/117029051 [XIAP].
  XIAP/117029051 [XIAP] inhibits CASP7 and TRAF4.
  CASP7 inhibits 117012774 [EGD1]/117017520 [EGD1], LMNB1/LMNB2, EIF5/117033243 [EIF5] and PARP1.
  TRAF4 activates MAP3K5.
  MAP3K5 indirectly activates MAPK9 group (MAPK9, MAPK10, MAPK8, 117026302 [JNK]).
  MAPK9 group activates JUN by phosphorylation.
  JUN induces expression of DUSP10.
  DUSP10 inhibits MAPK9 group.
  EIF2AK3 activates ATF4.
  ATF4 inhibits and represses expression of XIAP/117029051 [XIAP].
  HTRA2 inhibits XIAP/117029051 [XIAP].
  CASP8 activates CASP7.
  EGFR activates KRAS.
  KRAS activates BRAF.
  BRAF activates MAPK1.
  The complex of STK3 + SAV1 + LATS1/LATS2 inhibits and represses expression of XIAP/117029051 [XIAP].
  ATM activates TP63.
  ATR activates TP63.
  TRAF6 activates the complex of TAB2 + MAP3K7.
  MAP3K7 activates MAP2K7 by phosphorylation.
  MAP2K7 activates MAPK9 group by phosphorylation.

## Genes
  117012774: LOW QUALITY PROTEIN: transcription factor BTF3 homolog 4-like [K01527]
  117017520: transcription factor BTF3-like [K01527]
  APAF1 (117029090): apoptotic protease-activating factor 1 [K02084]
  BOK (117026113): Bcl-2-related ovarian killer protein [K02561]
  TRAF6 (117030261): TNF receptor-associated factor 6 [K03175; EC 2.3.2.27]
  EIF5 (117023420): translation initiation factor 5 [K03262]
  117033243: translation initiation factor 5 [K03262]
  PRDX4 (117030239): peroxiredoxin-4 isoform X1 [K03386; EC 1.11.1.24]
  PRDX2 (117038280): peroxiredoxin-2 [K03386; EC 1.11.1.24]
  EGFR (117012187): epidermal growth factor receptor isoform X1 [K04361; EC 2.7.10.1]
  BRAF (117018062): serine/threonine-protein kinase B-raf isoform X1 [K04365; EC 2.7.11.1]
  MAPK1 (117017296): mitogen-activated protein kinase 1 [K04371; EC 2.7.11.24]
  ATF4 (117028134): cyclic AMP-dependent transcription factor ATF-4 [K04374]
  CASP7 (117036398): caspase-7 [K04397; EC 3.4.22.60]
  CASP8 (117025976): caspase-8 [K04398; EC 3.4.22.61]
  TAB2 (117020204): TGF-beta-activated kinase 1 and MAP3K7-binding protein 2 [K04404]
  STK3 (117033917): serine/threonine-protein kinase 3 [K04412]
  MAP3K5 (117020789): mitogen-activated protein kinase kinase kinase 5 isoform X1 [K04426; EC 2.7.11.25]
  MAP3K7 (117020162): mitogen-activated protein kinase kinase kinase 7 isoform X1 [K04427; EC 2.7.11.25]
  MAP2K7 (117037761): dual specificity mitogen-activated protein kinase kinase 7 isoform X1 [K04431; EC 2.7.12.2]
  MAPK9 (117016634): mitogen-activated protein kinase 9 isoform X1 [K04440; EC 2.7.11.24]
  MAPK10 (117022220): mitogen-activated protein kinase 10 isoform X1 [K04440; EC 2.7.11.24]
  117026302: mitogen-activated protein kinase 8-like [K04440; EC 2.7.11.24]
  MAPK8 (117035933): mitogen-activated protein kinase 8 isoform X1 [K04440; EC 2.7.11.24]
  JUN (117027175): transcription factor AP-1 [K04448]
  XIAP (117021889): E3 ubiquitin-protein ligase XIAP [K04725; EC 2.3.2.27]
  117029051: LOW QUALITY PROTEIN: E3 ubiquitin-protein ligase XIAP-like [K04725; EC 2.3.2.27]
  AIFM1 (117024181): apoptosis-inducing factor 1, mitochondrial isoform X1 [K04727; EC 1.-.-.-]
  ATM (117030407): serine-protein kinase ATM isoform X1 [K04728; EC 2.7.11.1]
  TSPO2 (117020393): translocator protein 2 [K05770]
  TSPO (117029308): translocator protein [K05770]
  MFN2 (117026917): mitofusin 2 [K06030; EC 3.6.5.-]
  ATR (117014414): serine/threonine-protein kinase ATR isoform X1 [K06640; EC 2.7.11.1]
  LMNB1 (117025178): lamin-B1 [K07611]
  LMNB2 (117037944): lamin-B2 [K07611]
  KRAS (117028978): GTPase KRas isoform X1 [K07827]
  RHOT1 (117013183): mitochondrial Rho GTPase 1 [K07870; EC 3.6.5.-]
  HTRA2 (117033097): serine protease HTRA2, mitochondrial isoform X1 [K08669; EC 3.4.21.108]
  117012310: cytochrome c [K08738]
  117017381: cytochrome c-like [K08738]
  117025500: cytochrome c, testis-specific [K08738]
  117026373: cytochrome c-like [K08738]
  117026697: cytochrome c homolog [K08738]
  117030474: cytochrome c [K08738]
  LATS1 (117018038): serine/threonine-protein kinase LATS1 [K08791; EC 2.7.11.1]
  LATS2 (117021322): serine/threonine-protein kinase LATS2 [K08791; EC 2.7.11.1]
  EIF2AK3 (117033020): eukaryotic translation initiation factor 2-alpha kinase 3 isoform X1 [K08860; EC 2.7.11.1]
  ELF1 (117021715): E74-like factor 1/2/4 [K09428]
  ELF4 (117023481): E74-like factor 1/2/4 [K09428]
  ELF2 (117038245): E74-like factor 1/2/4 [K09428]
  TRAF4 (117013039): TNF receptor-associated factor 4 [K09848]
  TP63 (117013152): tumor protein p63 [K10149]
  BIRC6 (117033398): baculoviral IAP repeat-containing protein 6 isoform X1 [K10586; EC 2.3.2.23]
  SAV1 (117023936): scaffold protein salvador [K16686]
  DNM1L (117028165): dynamin-1-like protein isoform X1 [K17065; EC 3.6.5.5]
  DUSP10 (117018623): dual specificity protein phosphatase 10 [K20216; EC 3.1.3.16, 3.1.3.48]
  PARP1 (117018587): poly [ADP-ribose] polymerase 1 isoform X1 [K24070; EC 2.4.2.30]
